Organism: Azospirillum oryzae. Proteins placed by automatic annotation (unreviewed entries).

Sub-pathway: malonyl-CoA from acetyl-CoA
Step 1 of 1: biotin carboxylase (EC 6.3.4.14). Genes: accC (HUE56_18865, A0A6N1AN52)
  N(6)-biotinyl-L-lysyl-[protein] + hydrogencarbonate + ATP = N(6)-carboxybiotinyl-L-lysyl-[protein] + ADP + phosphate + H(+) [RHEA:13501]
Step 1 of 1: acetyl-CoA carboxytransferase (EC 2.1.3.15). Genes: accD (HUE56_09560, A0A6N1AIA4), accA (HUE56_21855, A0A6N1ANF9)
  N(6)-carboxybiotinyl-L-lysyl-[protein] + acetyl-CoA = N(6)-biotinyl-L-lysyl-[protein] + malonyl-CoA [RHEA:54728]

Pathway: malonyl-CoA biosynthesis (lipid metabolism) in Azospirillum oryzae.
